Organism: Streptomyces melanosporofaciens. Proteins placed by automatic annotation (unreviewed entries).

Sub-pathway: sulfite from sulfate
Step 1 of 3: sulfate adenylyltransferase (EC 2.7.7.4). Genes: cysD (SAMN04490356_5458, A0A1H4V897)
  sulfate + ATP + H(+) = adenosine 5'-phosphosulfate + diphosphate [RHEA:18133]
Step 2 of 3: adenylyl-sulfate kinase (EC 2.7.1.25). Genes: cysC (SAMN04490356_5459, A0A1H4V7X0)
  adenosine 5'-phosphosulfate + ATP = 3'-phosphoadenylyl sulfate + ADP + H(+) [RHEA:24152]

Pathway: hydrogen sulfide biosynthesis (sulfur metabolism) in Streptomyces melanosporofaciens.
